D-ribose degradation in Ignisphaera aggregans DSM 17230

Class: Carbohydrate metabolism. Proteins placed by automatic annotation (unreviewed entries).

Sub-pathway: D-ribose 5-phosphate from beta-D-ribopyranose
Step 2 of 2: ribokinase (EC 2.7.1.15). Genes: rbsK (Igag_0259, E0SQN4)
  D-ribose + ATP = D-ribose 5-phosphate + ADP + H(+) [RHEA:13697]
